MapMan bin: Cell wall organisation > pectin > rhamnogalacturonan I > modification and degradation > alpha-L-arabinofuranosidase activities > bifunctional alpha-L-arabinofuranosidase and beta-D-xylosidase (BXL)
Species: Solanum lycopersicum
Database: MapMan bin assignment (MapMan store resource 539)
Identifier: 21.3.2.2.4.2
Parent bin: Cell wall organisation > pectin > rhamnogalacturonan I > modification and degradation > alpha-L-arabinofuranosidase activities

Genes assigned to this bin (8):
Arf/Xyl1, Arf/Xyl4, Arf/Xyl2, Solyc02g091680, Solyc10g047030, Arf/Xyl3, LOC101264005, LOC543515
